Pathway: Glycine, serine and threonine metabolism - Citrobacter telavivensis
KEGG pathway ctel00260
Organism: Citrobacter telavivensis (Prokaryotes > Bacteria > Enterobacteria > Citrobacter)
Derived from the reference map by orthology, which does not show that the pathway is active here.
Class: Metabolism > Amino acid metabolism

[Threonine biosynthesis, aspartate => homoserine => threonine (module M00018, complete in this genome)]
Step 1: L-Aspartate => 4-Phospho-L-aspartate. ATP + L-Aspartate <=> ADP + 4-Phospho-L-aspartate (R00480, EC 2.7.2.4). Catalysed by aspartate kinase: lysC (GBC03_06455); bifunctional aspartokinase / homoserine dehydrogenase 1: thrA (GBC03_25845); bifunctional aspartokinase / homoserine dehydrogenase 2: GBC03_05870.
Step 2: 4-Phospho-L-aspartate => L-Aspartate 4-semialdehyde. L-Aspartate 4-semialdehyde + Orthophosphate + NADP+ <=> 4-Phospho-L-aspartate + NADPH + H+ (R02291, EC 1.2.1.11). Catalysed by aspartate-semialdehyde dehydrogenase: asd (GBC03_02825).
Step 3: L-Aspartate 4-semialdehyde <=> L-Homoserine. L-Homoserine + NAD+ <=> L-Aspartate 4-semialdehyde + NADH + H+ (R01773, EC 1.1.1.3). Catalysed by bifunctional aspartokinase / homoserine dehydrogenase 1: thrA; bifunctional aspartokinase / homoserine dehydrogenase 2: GBC03_05870. Alternatively: L-Homoserine + NADP+ <=> L-Aspartate 4-semialdehyde + NADPH + H+ (R01775, EC 1.1.1.3). Catalysed by bifunctional aspartokinase / homoserine dehydrogenase 1: thrA; bifunctional aspartokinase / homoserine dehydrogenase 2: GBC03_05870.
Step 4: L-Homoserine => O-Phospho-L-homoserine. ATP + L-Homoserine <=> ADP + O-Phospho-L-homoserine (R01771, EC 2.7.1.39). Catalysed by homoserine kinase: thrB (GBC03_25840).
Step 5: O-Phospho-L-homoserine => L-Threonine. O-Phospho-L-homoserine + H2O <=> L-Threonine + Orthophosphate (R01466, EC 4.2.3.1). Catalysed by threonine synthase: thrC (GBC03_25835).

[Serine biosynthesis, glycerate-3P => serine (module M00020, complete in this genome)]
Step 1: 3-Phospho-D-glycerate <=> 3-Phosphonooxypyruvate. 3-Phospho-D-glycerate + NAD+ <=> 3-Phosphonooxypyruvate + NADH + H+ (R01513, EC 1.1.1.95). Catalysed by D-3-phosphoglycerate dehydrogenase / 2-oxoglutarate reductase: serA (GBC03_08695).
Step 2: 3-Phosphonooxypyruvate <=> O-Phospho-L-serine. O-Phospho-L-serine + 2-Oxoglutarate <=> 3-Phosphonooxypyruvate + L-Glutamate (R04173, EC 2.6.1.52). Catalysed by phosphoserine aminotransferase: serC (GBC03_20965).
Step 3: O-Phospho-L-serine => L-Serine. O-Phospho-L-serine + H2O <=> L-Serine + Orthophosphate (R00582, EC 3.1.3.3). Catalysed by phosphoserine phosphatase: GBC03_08665.

[Betaine biosynthesis, choline => betaine (module M00555, complete in this genome)]
Step 1: Choline => Betaine aldehyde. Choline + Acceptor <=> Betaine aldehyde + Reduced acceptor (R01025, EC 1.1.99.1). Catalysed by choline dehydrogenase: betA (GBC03_23100).
Step 2: Betaine aldehyde => Betaine. Betaine aldehyde + NAD+ + H2O <=> Betaine + NADH + 2 H+ (R02565, EC 1.2.1.8). Catalysed by betaine-aldehyde dehydrogenase: betB (GBC03_23095). Alternatively: Betaine aldehyde + NADP+ + H2O <=> Betaine + NADPH + 2 H+ (R02566, EC 1.2.1.8). Catalysed by betaine-aldehyde dehydrogenase: betB.

[Glycine cleavage system (module M00621, complete in this genome)]
Step 1: Glycine + Lipoylprotein <=> [Protein]-S8-aminomethyldihydrolipoyllysine + CO2 (R03425, EC 1.4.4.2). Catalysed by glycine cleavage system P protein (glycine dehydrogenase): gcvP (GBC03_08745).
Step 2: [Protein]-S8-aminomethyldihydrolipoyllysine + Tetrahydrofolate <=> Dihydrolipoylprotein + 5,10-Methylenetetrahydrofolate + Ammonia (R04125, EC 2.1.2.10). Catalysed by glycine cleavage system T protein (aminomethyltransferase): gcvT (GBC03_08735).
Step 3: Dihydrolipoylprotein => Lipoylprotein. Dihydrolipoylprotein + NAD+ <=> Lipoylprotein + NADH + H+ (R03815, EC 1.8.1.4). Catalysed by dihydrolipoyl dehydrogenase: lpdA (GBC03_25250).
Step 4: From the substrate of step 2: Glycine + Tetrahydrofolate => Ammonia + 5,10-Methylenetetrahydrofolate. Glycine + Tetrahydrofolate + NAD+ <=> 5,10-Methylenetetrahydrofolate + Ammonia + CO2 + NADH + H+ (R01221, EC 1.4.1.27). Catalysed by glycine cleavage system P protein (glycine dehydrogenase): gcvP; dihydrolipoyl dehydrogenase: lpdA; glycine cleavage system T protein (aminomethyltransferase): gcvT; glycine cleavage system H protein: gcvH (GBC03_08740).

[Further reactions]
- Glycine <=> L-Serine. 5,10-Methylenetetrahydrofolate + Glycine + H2O <=> Tetrahydrofolate + L-Serine (R00945, EC 2.1.2.1). Catalysed by glycine hydroxymethyltransferase: GBC03_11280.
- L-Serine => Pyruvate. L-Serine <=> Pyruvate + Ammonia (R00220, EC 4.3.1.17, 4.3.1.19). Catalysed by L-serine dehydratase: GBC03_09635, sdaA (GBC03_15695), tdcG (GBC03_27710); threonine dehydratase: ilvA (GBC03_04650), tdcB (GBC03_27730).
- L-Threonine <=> Glycine. L-Threonine <=> Glycine + Acetaldehyde (R00751, EC 4.1.2.48). Catalysed by threonine aldolase: ltaE (GBC03_21205).
- Glycine <=> L-2-Amino-3-oxobutanoic acid. Acetyl-CoA + Glycine <=> CoA + L-2-Amino-3-oxobutanoic acid (R00371, EC 2.3.1.29). Catalysed by glycine C-acetyltransferase: kbl (GBC03_03725).
- Glycine => 5-Aminolevulinate. Succinyl-CoA + Glycine <=> 5-Aminolevulinate + CoA + CO2 (R00830, EC 2.3.1.37). Catalysed by 5-aminolevulinate synthase: hemA (GBC03_14640).
- Glycine <=> L-Allothreonine. L-Allothreonine <=> Glycine + Acetaldehyde (R06171, EC 4.1.2.48). Catalysed by threonine aldolase: ltaE.
- L-Allothreonine => L-2-Amino-3-oxobutanoic acid. L-Allothreonine + NADP+ <=> L-2-Amino-3-oxobutanoic acid + NADPH + H+ (R10851, EC 1.1.1.381). Catalysed by 3-hydroxy acid dehydrogenase / malonic semialdehyde reductase: ydfG (GBC03_17755).
- L-Threonine => 2-Oxobutanoate. L-Threonine <=> 2-Oxobutanoate + Ammonia (R00996, EC 4.3.1.19). Catalysed by threonine dehydratase: ilvA, tdcB.
- L-Threonine => L-2-Amino-3-oxobutanoic acid. L-Threonine + NAD+ <=> L-2-Amino-3-oxobutanoic acid + NADH + H+ (R01465, EC 1.1.1.103). Catalysed by threonine 3-dehydrogenase: GBC03_03720.
- L-Serine <=> D-Serine (R00589, EC 5.1.1.10). Catalysed by amino-acid racemase: GBC03_09390.
- D-Serine <=> Pyruvate. D-Serine <=> Pyruvate + Ammonia (R00221, EC 4.3.1.18). Catalysed by D-serine dehydratase: dsdA (GBC03_04240).
- L-Serine => Phosphatidylserine. CDP-diacylglycerol + L-Serine <=> CMP + Phosphatidylserine (R01800, EC 2.7.8.8). Catalysed by CDP-diacylglycerol---serine O-phosphatidyltransferase: pssA (GBC03_10815).
- L-Serine => L-Tryptophan. L-Serine + Indoleglycerol phosphate <=> L-Tryptophan + D-Glyceraldehyde 3-phosphate + H2O (R02722, EC 4.2.1.20). Catalysed by tryptophan synthase alpha chain: trpA (GBC03_16390), trpA (GBC03_20425); tryptophan synthase beta chain: trpB (GBC03_16395), trpB (GBC03_20430).
- D-Glycerate <=> Hydroxypyruvate. D-Glycerate + NAD+ <=> Hydroxypyruvate + NADH + H+ (R01388, EC 1.1.1.81). Catalysed by glyoxylate/hydroxypyruvate/2-ketogluconate reductase: ghrB (GBC03_03450); glyoxylate/hydroxypyruvate reductase: ghrA (GBC03_20045).
- D-Glycerate <=> Hydroxypyruvate. D-Glycerate + NADP+ <=> Hydroxypyruvate + NADPH + H+ (R01392, EC 1.1.1.79, 1.1.1.81). Catalysed by glyoxylate/hydroxypyruvate/2-ketogluconate reductase: ghrB; glyoxylate/hydroxypyruvate reductase: ghrA.
- D-Glycerate => 2-Phospho-D-glycerate. D-Glycerate + ATP <=> 2-Phospho-D-glycerate + ADP (R08572, EC 2.7.1.165). Catalysed by glycerate 2-kinase: GBC03_09690, garK (GBC03_27745).
- 2-Phospho-D-glycerate <=> 3-Phospho-D-glycerate (R01518, EC 5.4.2.11, 5.4.2.12). Catalysed by 2,3-bisphosphoglycerate-dependent phosphoglycerate mutase: gpmA (GBC03_21845); 2,3-bisphosphoglycerate-independent phosphoglycerate mutase: gpmM (GBC03_03700); 2,3-bisphosphoglycerate-dependent phosphoglycerate mutase: gpmB (GBC03_25895).

[Modules complete in this genome]
- Serine biosynthesis, glycerate-3P => serine (M00020)
- Threonine biosynthesis, aspartate => homoserine => threonine (M00018)
- Betaine biosynthesis, choline => betaine (M00555)
- Glycine cleavage system (M00621)
